LOC103857604 targets
Brassica rapa, PlantRegMap

Genes with the motif in their promoter (600):
LOC103851559, LOC103844541, LOC103866386, LOC103850991, LOC103841782, LOC103844983, LOC103869355, LOC103841127, LOC103873934, LOC103868645, LOC103861435, LOC103833516, LOC103837123, LOC103841425, LOC103830476, LOC103856792, LOC103862666, LOC103831973, LOC103849709, LOC103854899, LOC103850813, LOC103836344, LOC103843897, LOC103848881, LOC103845230,
LOC103870099, LOC103869054, LOC103827828, LOC103850579, LOC103870671, LOC103829702, LOC103834407, LOC103842502, LOC103835440, LOC103850336, LOC103856328, LOC103830875, LOC103864983, LOC103837365, LOC103863672, LOC103862780, LOC103854922, LOC103851537, LOC103862161, LOC103830968, LOC103860148, LOC103860203, LOC103853826, LOC103833732, LOC103868100,
LOC103860740, LOC103873344, LOC103859936, LOC103863610, LOC103829786, LOC103872043, LOC103831716, LOC103841801, LOC103835922, LOC103846838, LOC103849564, LOC103846419, LOC103850405, LOC103833962, LOC103833177, LOC103840854, LOC103852775, LOC103873766, LOC103856330, LOC103854586, LOC103840042, LOC103847401, LOC103851115, LOC103854091, LOC103861114,
LOC103843159, LOC103862873, LOC103843433, LOC103849971, LOC103868883, LOC103843541, LOC103861629, LOC103868853, LOC103862659, LOC103855607, LOC103847554, LOC103837558, TRNAL-UAG, LOC103871666, LOC103836227, LOC103843838, LOC103828537, LOC103873414, LOC103851181, LOC103867145, LOC103864038, LOC103860678, LOC103873888, LOC103859825, LOC103848380,
LOC103847817, LOC103843363, LOC103844774, LOC103862129, LOC103864383, LOC103874302, LOC103857162, LOC103868562, LOC103848237, LOC103847375, LOC103851118, LOC103867446, LOC103861253, LOC103838534, LOC103841124, LOC103854615, LOC103871635, LOC103842938, LOC103873803, LOC103866393, LOC103829012, LOC103837367, LOC103865638, LOC103869373, LOC103849498,
LOC103870267, LOC103868760, LOC103861869, LOC103866537, LOC103868720, LOC103846040, LOC103859844, LOC103839666, LOC103844969, LOC103836781, LOC103849712, LOC103860238, LOC103854232, LOC103829968, LOC103830283, LOC103861119, LOC103858958, LOC103842771, LOC103828518, LOC103873325, LOC103838942, TRNAK-CUU, LOC103868794, LOC103853925, LOC103840724,
LOC103855822, LOC103856593, LOC103836066, LOC103832547, LOC103831605, TRNAE-UUC, LOC103863839, LOC103846930, LOC103848114, TRNAC-GCA, LOC103870528, LOC103862393, LOC103855844, LOC103837116, LOC103853458, LOC103829770, LOC103856644, LOC103870437, LOC103837052, LOC103859414, LOC103860791, LOC103867725, LOC103841090, LOC103835866, LOC103870266,
LOC103827542, LOC103840590, LOC103829032, LOC103871938, LOC103867578, LOC103856236, LOC103839399, LOC103829496, LOC103872763, LOC103840600, LOC103835238, LOC103835477, LOC103865561, LOC103841632, LOC103844113, LOC103831928, LOC103867010, LOC103840938, LOC103841239, LOC103874622, LOC103858239, LOC103870867, LOC103848637, LOC103843457, LOC103851889,
LOC103850993, LOC103848043, LOC103872681, LOC103831409, LOC103874045, LOC103838505, LOC103859155, LOC103834613, LOC103848722, LOC103844773, LOC103835037, LOC103854203, LOC103841423, LOC103869928, LOC103866856, LOC103860462, LOC103832570, LOC103856329, LOC103864221, LOC103858535, LOC103832671, LOC103864000, LOC103869558, LOC103828718, LOC103827592,
LOC103828810, LOC103837028, LOC103854152, LOC103855894, LOC103837563, LOC103872578, LOC103844777, LOC103864637, LOC103856080, LOC103843066, LOC103866136, LOC103832247, LOC103864513, LOC103853605, LOC103831645, LOC103831868, LOC103873140, LOC103864569, LOC103831056, LOC103868326, LOC103855991, LOC103830056, LOC103861022, LOC103840642, LOC103858841,
LOC103832795, LOC103857049, LOC103851751, LOC103848600, LOC103859419, LOC103835933, LOC103843946, LOC103846403, LOC103874697, LOC103875008, LOC103832914, LOC103843582, LOC103841776, LOC103851228, LOC103872886, LOC103828233, LOC103854442, LOC103860157, LOC103874424, LOC103856316, LOC103853956, LOC103870281, LOC103833450, LOC103839032, LOC103868227,
LOC103866263, LOC103870030, LOC103829539, LOC103855752, LOC103864194, LOC103848711, LOC103829152, LOC103865384, LOC103842841, LOC103851535, LOC103867311, LOC103865488, LOC103845144, LOC103836978, LOC103862781, LOC103874246, LOC103836876, LOC103828784, LOC103864039, LOC103870262, LOC103872412, LOC103869563, LOC103858386, LOC103847933, LOC103873874,
LOC103865852, LOC103846416, LOC103852285, LOC103867108, LOC103846336, LOC103868500, LOC103850990, LOC103871562, LOC103843493, LOC103845825, LOC103837171, LOC103857617, LOC103874215, LOC103848556, LOC103841141, LOC103864535, LOC103872938, LOC103841802, LOC103837695, TRNAD-GUC, LOC103853684, LOC103839599, LOC103873556, LOC103873053, LOC103867933,
LOC103856335, LOC103863491, LOC103870525, LOC103855982, LOC103862565, LOC103872883, LOC103868378, LOC103862757, LOC103874276, LOC103845384, LOC103854576, LOC103860562, LOC103863098, LOC103849416, LOC103844778, LOC103832073, LOC103873712, LOC103842776, LOC103845024, LOC103859930, LOC103835360, LOC103871450, LOC103842380, LOC103853806, LOC103838268,
LOC103862842, LOC103868195, LOC103869127, LOC103854792, LOC103830785, LOC103833968, LOC103859952, LOC103846801, LOC103869624, LOC103858212, LOC103828581, LOC103862413, LOC103871524, LOC103861527, LOC103867091, LOC103858550, LOC103858153, LOC103840462, LOC103828846, LOC103829997, LOC103868013, LOC103873938, LOC103840892, LOC103855712, LOC103839507,
LOC103845810, TRNAA-AGC, LOC103834093, LOC103845808, LOC103865425, LOC103860025, LOC103854863, LOC103859450, LOC103857411, LOC103848172, LOC103852427, LOC103842846, LOC103850371, LOC103875346, LOC103855993, LOC103865428, LOC103848565, LOC103833102, LOC103851796, LOC103864356, LOC103853615, LOC103846800, LOC103857991, LOC103865920, LOC103865091,
LOC103858389, LOC103841732, LOC103870373, LOC103831244, LOC103858955, LOC103849327, LOC103846329, LOC103865133, LOC103871531, LOC103866573, LOC103842681, LOC103829565, LOC103854423, LOC103855061, LOC103837179, LOC103842887, LOC103833988, LOC103843182, LOC103874303, LOC103868043, LOC103831164, LOC103842396, LOC103866327, LOC103829623, LOC103861635,
LOC103836420, LOC103839471, LOC103837564, LOC103875312, LOC103868021, LOC103840370, LOC103835740, LOC103834767, LOC103861427, LOC103830736, LOC103827970, LOC103840088, LOC103863994, LOC103853075, LOC103862695, LOC103836763, LOC103838968, LOC103874730, LOC103852413, LOC103841415, LOC103865527, LOC103838368, LOC103875012, LOC103854705, LOC103849384,
LOC103869483, LOC103853514, LOC103841187, LOC103865828, LOC103870939, LOC103838987, LOC103846845, LOC103827855, LOC103868481, LOC103834757, LOC103870864, LOC103831207, LOC103874867, LOC103871614, LOC103868169, LOC103859094, LOC103827953, LOC103840227, LOC103842850, LOC103833751, LOC103862419, LOC103829494, LOC103831972, TRNAL-AAG, LOC103859095,
LOC103838518, LOC103874526, LOC103846428, LOC103868375, LOC103836987, LOC103833801, LOC103830860, LOC103866478, LOC103871563, LOC103858904, LOC103845117, LOC103853472, LOC103831022, LOC103836378, LOC103849095, LOC103849132, LOC103838706, LOC103855718, LOC103833388, LOC103850094, LOC103865327, LOC103827681, LOC103834700, LOC103837114, LOC103850792,
LOC103836078, LOC103846956, LOC103843807, LOC103873282, LOC103862962, LOC103854862, LOC103851960, LOC103863962, LOC103858388, LOC103873936, LOC103827938, LOC103862187, LOC103836998, LOC103831550, LOC103845258, LOC103872751, LOC103870506, LOC103863094, LOC103843579, LOC103868208, LOC103843891, LOC103871193, LOC103828051, LOC103841088, LOC103838333,
LOC103838971, LOC103851492, LOC103832748, LOC103866559, LOC103866353, LOC103836061, LOC103857606, LOC103872051, LOC103867447, LOC103836551, LOC103862975, LOC103874633, LOC103867463, LOC103873903, LOC103873281, LOC103839342, LOC103836843, LOC103867449, LOC103854537, LOC103870638, LOC103837420, LOC103853000, LOC103858920, LOC103844183, LOC103842764,
TRNAW-CCA, LOC103871168, LOC103844901, LOC103843195, LOC103831193, LOC103871911, LOC103836999, LOC103864417, LOC103873937, LOC103845413, LOC103867236, LOC103840360, TRNAS-GCU, LOC103856897, LOC103840901, LOC103860182, LOC103835739, LOC103873054, LOC103873746, LOC103856709, LOC103836783, LOC103853451, LOC103845260, LOC103858778, LOC103845120,
LOC103844328, LOC103872718, LOC103845412, LOC103867081, LOC103852842, LOC103860549, LOC103829389, LOC103828526, LOC103831475, LOC103846309, LOC103871658, LOC103842826, LOC103849784, LOC103846192, LOC103873017, LOC103861193, LOC103854481, LOC103848277, LOC103840838, LOC103856137, LOC103868597, LOC103828232, LOC103856701, LOC103860818, LOC103868441
